EMBL GEMs Ruegeria halocynthiae MOLA R1 13b: PHAs Metabolism
Organism: Ruegeria halocynthiae MOLA R1 13b
14 reactions and 3 genes.
The model file names no subsystems; reactions are grouped by the subsystem or pathway that their identifiers have in BiGG, VMH, KEGG or MetaCyc, so a group may be only a fragment of its pathway.

1. DPHAPC100
   Coenzyme A + C10:0-Medium-chain length Polyhydroxyalkanoate. → (R)-Hydroxydecanoyl-CoA + Medium-chain length Polyhydroxyalkanoate growing.  (cytosol)
   Genes: WP_037312291.1

2. PHAPC100
   (R)-Hydroxydecanoyl-CoA + Medium-chain length Polyhydroxyalkanoate growing. → Coenzyme A + C10:0-Medium-chain length Polyhydroxyalkanoate.  (cytosol)
   Genes: WP_037310138.1 or WP_051927505.1

3. PHAPC120
   (R)-3-Hydroxydodecanoyl-CoA + Medium-chain length Polyhydroxyalkanoate growing. → Coenzyme A + C12:0-Medium-chain length Polyhydroxyalkanoate.  (cytosol)
   Genes: WP_037310138.1 or WP_051927505.1

4. DPHAPC120
   Coenzyme A + C12:0-Medium-chain length Polyhydroxyalkanoate. → (R)-3-Hydroxydodecanoyl-CoA + Medium-chain length Polyhydroxyalkanoate growing.  (cytosol)
   Genes: WP_037312291.1

5. PHAPC121
   (R)-Hydroxydodecanoyl-5-en-CoA + Medium-chain length Polyhydroxyalkanoate growing. → Coenzyme A + C12:1-Medium-chain length Polyhydroxyalkanoate.  (cytosol)
   Genes: WP_037310138.1 or WP_051927505.1

6. DPHAPC121
   Coenzyme A + C12:1-Medium-chain length Polyhydroxyalkanoate. → (R)-Hydroxydodecanoyl-5-en-CoA + Medium-chain length Polyhydroxyalkanoate growing.  (cytosol)
   Genes: WP_037312291.1

7. PHAPC140
   (R)-3-hydroxytetradecanoyl-coa + Medium-chain length Polyhydroxyalkanoate growing. → Coenzyme A + C14:0-Medium-chain length Polyhydroxyalkanoate.  (cytosol)
   Genes: WP_037310138.1 or WP_051927505.1

8. DPHAPC140
   Coenzyme A + C14:0-Medium-chain length Polyhydroxyalkanoate. → (R)-3-hydroxytetradecanoyl-coa + Medium-chain length Polyhydroxyalkanoate growing.  (cytosol)
   Genes: WP_037312291.1

9. PHAPC141
   (R)-3-hydroxy-cis-myristol-7-eoyl-CoA + Medium-chain length Polyhydroxyalkanoate growing. → Coenzyme A + C14:1-Medium-chain length Polyhydroxyalkanoate.  (cytosol)
   Genes: WP_037310138.1 or WP_051927505.1

10. DPHAPC141
   Coenzyme A + C14:1-Medium-chain length Polyhydroxyalkanoate. → (R)-3-hydroxy-cis-myristol-7-eoyl-CoA + Medium-chain length Polyhydroxyalkanoate growing.  (cytosol)
   Genes: WP_037312291.1

11. PHAPC60
   (R)-Hydroxyhexanoyl-CoA + Medium-chain length Polyhydroxyalkanoate growing. → Coenzyme A + C6:0-Medium-chain length Polyhydroxyalkanoate  (cytosol)
   Genes: WP_037310138.1 or WP_051927505.1

12. DPHAPC60
   Coenzyme A + C6:0-Medium-chain length Polyhydroxyalkanoate → (R)-Hydroxyhexanoyl-CoA + Medium-chain length Polyhydroxyalkanoate growing.  (cytosol)
   Genes: WP_037312291.1

13. PHAPC80
   (R)-Hydroxyoctanoyl-CoA + Medium-chain length Polyhydroxyalkanoate growing. → Coenzyme A + C8:0-Medium-chain length Polyhydroxyalkanoate.  (cytosol)
   Genes: WP_037310138.1 or WP_051927505.1

14. DPHAPC80
   Coenzyme A + C8:0-Medium-chain length Polyhydroxyalkanoate. → (R)-Hydroxyoctanoyl-CoA + Medium-chain length Polyhydroxyalkanoate growing.  (cytosol)
   Genes: WP_037312291.1